Valine, leucine, and isoleucine metabolism in Azotobacter vinelandii CA
Subsystem of EMBL GEMs Azotobacter vinelandii CA, a genome-scale metabolic model of Azotobacter vinelandii CA. It holds 20 reactions and 17 genes.
The model file names no subsystems; reactions are grouped by the subsystem or pathway that their identifiers have in BiGG, VMH, KEGG or MetaCyc, so a group may be only a fragment of its pathway.

reaction | equation | compartment | EC | gene rule | PMID
3HBCOAHL: 3-hydroxyisobutyryl-CoA hydrolase | H2O + (S)-3-Hydroxyisobutyryl-CoA -> CoA + H+ + 3-Hydroxy-2-methylpropanoate | cytosol | 3.1.2.4 | - | -
HIBDkt: 3-hydroxyisobutyrate dehydrogenase | NAD+ + 3-Hydroxy-2-methylpropanoate -> H+ + NADH + (S)-Methylmalonate semialdehyde | cytosol | 1.1.1.35 | mmsB [WP_012699724_1] | -
ACLS: Acetolactate synthase | H+ + 2 Pyruvate -> (S)-2-Acetolactate + CO2 | cytosol | 2.2.1.6 | ilvN [WP_012702742_1] and ACZ5DL_RS03645 [WP_012702743_1] | -
KARA1: Ketol-acid reductoisomerase (2,3-dihydroxy-3-methylbutanoate) | (R)-2,3-Dihydroxy-3-methylbutanoate + NADP+ <-> (S)-2-Acetolactate + H+ + NADPH | cytosol | 1.1.1.86 | ilvC [WP_012702741_1] | -
ACOADH2: Acyl CoA dehydrogenase  isobutyryl CoA | O2 + 2 Isobutyryl-CoA -> 2 H2O + 2 2-Methylprop-2-enoyl-CoA | cytosol | 1.3.99.2 | ACZ5DL_RS09075 [WP_012701659_1] or ACZ5DL_RS03085 [WP_012702853_1] | -
DHAD1: Dihydroxy-acid dehydratase (2,3-dihydroxy-3-methylbutanoate) | (R)-2,3-Dihydroxy-3-methylbutanoate -> 3-Methyl-2-oxobutanoate + H2O | cytosol | 4.2.1.9 | ilvD [WP_012699019_1] or ACZ5DL_RS07405 [WP_012701995_1] or ACZ5DL_RS00420 [WP_012703384_1] | -
IPPS: 2-isopropylmalate synthase | 3-Methyl-2-oxobutanoate + Acetyl-CoA + H2O -> 3-Carboxy-3-hydroxy-4-methylpentanoate + CoA + H+ | cytosol | 2.3.3.13 | leuA [WP_012702523_1] or ACZ5DL_RS03705 [WP_012702736_1] | -
IPPMIb: 2-isopropylmalate hydratase | 2-Isopropylmaleate + H2O <-> 3-Carboxy-3-hydroxy-4-methylpentanoate | cytosol | 4.2.1.33 | leuC [WP_012699636_1] or (leuD [WP_012699635_1] and leuC [WP_012699636_1]) or (leuD [WP_012701956_1] and leuC [WP_012701957_1]) | -
VALDHr: Valine dehydrogenase | H2O + NAD+ + L-Valine <-> 3-Methyl-2-oxobutanoate + H+ + NADH + Ammonium | cytosol | 1.4.1.23, 1.4.1.9 | ACZ5DL_RS18625 [WP_012699730_1] | -
VALTA: Valine transaminase | 2-Oxoglutarate + L-Valine <-> 3-Methyl-2-oxobutanoate + L-Glutamate | cytosol | 2.6.1.6 | ACZ5DL_RS02520 [WP_012702972_1] | -
ILETA: Isoleucine transaminase | 2-Oxoglutarate + L-Isoleucine <-> (S)-3-Methyl-2-oxopentanoate + L-Glutamate | cytosol | 2.6.1.42 | ACZ5DL_RS02520 [WP_012702972_1] | -
LEUTAi: Leucine transaminase (irreversible) | 4-Methyl-2-oxopentanoate + L-Glutamate -> 2-Oxoglutarate + L-Leucine | cytosol | 2.6.1.67 | ACZ5DL_RS02520 [WP_012702972_1] | -
LLEUDr: L leucine dehydrogenase | H2O + L-Leucine + NAD+ <-> 4-Methyl-2-oxopentanoate + H+ + NADH + Ammonium | cytosol | 1.4.1.9 | ACZ5DL_RS18625 [WP_012699730_1] | -
IPMD: 3-isopropylmalate dehydrogenase | 3-Carboxy-2-hydroxy-4-methylpentanoate + NAD+ -> 3-Carboxy-4-methyl-2-oxopentanoate + H+ + NADH | cytosol | 1.1.1.85 | leuB [WP_012701955_1] | -
OMCDC: 2-Oxo-4-methyl-3-carboxypentanoate decarboxylation | 3-Carboxy-4-methyl-2-oxopentanoate + H+ -> 4-Methyl-2-oxopentanoate + CO2 | cytosol | 1.1.1.85 | none (spontaneous) | -
IPPMIa: 3-isopropylmalate dehydratase | 3-Carboxy-2-hydroxy-4-methylpentanoate <-> 2-Isopropylmaleate + H2O | cytosol | 4.2.1.33 | leuC [WP_012699636_1] or (leuD [WP_012699635_1] and leuC [WP_012699636_1]) or (leuD [WP_012701956_1] and leuC [WP_012701957_1]) | -
THRD_L: L-threonine deaminase | L-Threonine -> 2-Oxobutanoate + Ammonium | cytosol | 4.3.1.19 | ilvA [WP_012703292_1] | -
ACHBS: 2-aceto-2-hydroxybutanoate synthase | 2-Oxobutanoate + H+ + Pyruvate -> (S)-2-Aceto-2-hydroxybutanoate + CO2 | cytosol | 2.2.1.6 | ilvN [WP_012702742_1] and ACZ5DL_RS03645 [WP_012702743_1] | -
KARA2: Ketol-acid reductoisomerase (2-Acetolactate) | (S)-2-Aceto-2-hydroxybutanoate + H+ + NADPH <-> (R)-2,3-Dihydroxy-3-methylpentanoate + NADP+ | cytosol | 1.1.1.86 | ilvC [WP_012702741_1] | -
DHAD2: Dihydroxy-acid dehydratase (2,3-dihydroxy-3-methylpentanoate) | (R)-2,3-Dihydroxy-3-methylpentanoate -> (S)-3-Methyl-2-oxopentanoate + H2O | cytosol | 4.2.1.9 | ilvD [WP_012699019_1] or ACZ5DL_RS07405 [WP_012701995_1] or ACZ5DL_RS00420 [WP_012703384_1] | -

Genes: ilvN, ACZ5DL_RS03645, ACZ5DL_RS09075, ACZ5DL_RS03085, ilvD, ACZ5DL_RS07405, ACZ5DL_RS00420, mmsB, ACZ5DL_RS02520, leuB, leuC, leuD, leuA, ACZ5DL_RS03705, ilvC, ACZ5DL_RS18625, ilvA